Organism: Zostera marina
Source: MapMan bin assignment (PLAZA 5.0)

Genes assigned to this bin (1):
- Zosma06g05380

MapMan bin: Clade-specific metabolism > Brassicaceae > glucosinolate biosynthesis > methylthioalkylmalate isomerase heterodimer > small subunit
Identifier: 30.1.1.3.2
Parent bin: Clade-specific metabolism > Brassicaceae > glucosinolate biosynthesis > methylthioalkylmalate isomerase heterodimer
